# External stimuli response > pathogen > pattern-triggered immunity (PTI) network > fungal elicitor response > CERK1-LYK5 chitin receptor complex > component CERK1

Organism: Chenopodium quinoa
Source: MapMan bin assignment (MapMan store resource 546)

Genes assigned to this bin (3):
- aur62026365-ra
- aur62006327-ra
- aur62009116-ra

Identifier: 26.9.1.2.1.2
Parent bin: External stimuli response > pathogen > pattern-triggered immunity (PTI) network > fungal elicitor response > CERK1-LYK5 chitin receptor complex
